Drug metabolism in Delphinapterus leucas (part 1 of 3)
Subsystem of 9749 (GEMsforTrophicLevels), a genome-scale metabolic model of Delphinapterus leucas. It holds 548 reactions and 38 genes.

- UDP-glucuronate + 1-hydroxy S-ibuprofen => UDP + 1-hydroxy S-ibuprofen-glucuronide in the endoplasmic reticulum. glucuronidation of 1-hydroxy ibuprofen (EC 2.4.1.17), encoded by LOC111171956. PMID 9515184.
- 1-hydroxy S-ibuprofen-glucuronide [endoplasmic reticulum] <=> 1-hydroxy S-ibuprofen-glucuronide [cytosol]. 1HIBUPGLUitr, no gene assigned.
- 1-hydroxy S-ibuprofen-glucuronide [cytosol] <=> 1-hydroxy S-ibuprofen-glucuronide [extracellular]. release of 1-hydroxy S-ibuprofen-glucuronide into hepatic vein, no gene assigned. PMID 9515184.
- 1'-OH-midazolam-glucuronide [extracellular] <=> 1'-OH-midazolam-glucuronide [cytosol]. uptake of 1-OH-midazolam-glucuronide into hepatocytes, no gene assigned. PMID 17498391.
- 1'-OH-midazolam-glucuronide [endoplasmic reticulum] <=> 1'-OH-midazolam-glucuronide [cytosol]. 1HMDGLUCitr, no gene assigned.
- 2 CoA + 2 FAD + 2 H2O + 2 NAD+ + 3'-S-hydroxy-pravastatin-CoA => 2 acetyl-CoA + 2 FADH2 + 2 H+ + 2 NADH + O2 + 3'-S-hydroxy-pravastatin-tetranor-CoA in the mitochondria. beta oxidation of 3-S-hydroxy-pravastatin-CoA to tatranor-CoA derivative in hepatocytes, mitochondria (EC 1.3.99.-, 4.2.1.17, 1.1.1.211, 2.3.1.16), encoded by HADHB or HADHA or ACADVL. PMID 1680649.
- 3'-S-hydroxy-pravastatin-tetranor-CoA [mitochondria] <=> 3'-S-hydroxy-pravastatin-tetranor-CoA [cytosol]. 3HPVSTETCOAitm, no gene assigned.
- 3'-S-hydroxy-pravastatin-tetranor-CoA [peroxisome] <=> 3'-S-hydroxy-pravastatin-tetranor-CoA [cytosol]. 3HPVSTETCOAitx, no gene assigned.
- H2O + 3'-S-hydroxy-pravastatin-tetranor-CoA => CoA + H+ + 3'-S-hydroxy-pravastatin-tetranor in the cytosol. 3HPVSTEThc, no gene assigned.
- ATP [cytosol] + H2O [cytosol] + 3'-S-hydroxy-pravastatin-tetranor [cytosol] => ADP [cytosol] + H+ [cytosol] + Pi [cytosol] + 3'-S-hydroxy-pravastatin-tetranor [extracellular]. efflux of 3-S-hydroxy-pravastatin-tetranor into bile, encoded by ABCB11 or ABCC2. PMID 16714062, 17177112.
- 3'-S-hydroxy-pravastatin-tetranor [cytosol] <=> 3'-S-hydroxy-pravastatin-tetranor [extracellular]. exit of 3-S-hydroxy-pravastatin-tetranor into hepatic vein, no gene assigned. PMID 1680649, 11192473, 9804052, 16714062, 18563955.
- SAM + 3-hydroxy-acetaminophen => H+ + SAH + 3-methoxy-acetaminophen in the cytosol. formation of 3-methoxy-acetaminophen in hepatocytes, no gene assigned. PMID 6705983, 3936286, 12418493.
- PAPS + SAH + 3-methoxy-acetaminophen => PAP + SAM + sulphate-conjugate-3-methoxy-acetaminophen in the cytosol. sulphation of 3-methoxy-acetaminophen in hepatocytes, no gene assigned. PMID 1026559, 11215692.
- PAP [endoplasmic reticulum] <=> PAP [cytosol]. PAPitr, no gene assigned.
- ATP [cytosol] + H2O [cytosol] + sulphate-conjugate-3-methoxy-acetaminophen [cytosol] => ADP [cytosol] + H+ [cytosol] + Pi [cytosol] + sulphate-conjugate-3-methoxy-acetaminophen [extracellular]. efflux of sulphate-conjugate-3-methoxy-acetaminophen into hepatic vein, no gene assigned. PMID 1026559, 11215692.
- 3-methoxy-acetaminophen [cytosol] <=> 3-methoxy-acetaminophen [endoplasmic reticulum]. 3MEACMPitr, no gene assigned.
- ATP [cytosol] + H2O [cytosol] + 3-hydroxy-acetaminophen [cytosol] => ADP [cytosol] + H+ [cytosol] + Pi [cytosol] + 3-hydroxy-acetaminophen [extracellular]. efflux of 3-OH-acetaminophen into hepatic vein, no gene assigned. PMID 1026559, 11215692.
- H+ + NADPH + O2 + 3-alpha-iso-pravastatin => H2O + NADP+ + 5,6-epoxy-3-alpha-iso-pravastatin in the endoplasmic reticulum. oxidation of 3-alpha-iso-pravastatin to 5,6-epoxy-3-alpha-iso-pravastatin in hepatocytes (EC 1.14.13.-), encoded by LOC111181936 or ENSDLEG00000015652 or LOC111182287. PMID 9929499, 1680649, 9804052, 11192474.
- 5,6-epoxy-3-alpha-iso-pravastatin [endoplasmic reticulum] <=> 5,6-epoxy-3-alpha-iso-pravastatin [cytosol]. 56EPPVSitr, no gene assigned.
- ATP [cytosol] + H2O [cytosol] + 5,6-epoxy-3-alpha-iso-pravastatin [cytosol] => ADP [cytosol] + H+ [cytosol] + Pi [cytosol] + 5,6-epoxy-3-alpha-iso-pravastatin [extracellular]. efflux of 5,6-epoxy-3-alpha-iso-pravastatin into bile, encoded by ABCB11 or ABCC2. PMID 16714062, 17177112.
- 5,6-epoxy-3-alpha-iso-pravastatin [cytosol] <=> 5,6-epoxy-3-alpha-iso-pravastatin [extracellular]. exit of 5,6-epoxy-3-alpha-iso-pravastatin into hepatic vein, no gene assigned. PMID 1680649, 11192473, 9804052, 16714062, 18563955.
- 5-hydroxy-fluvastatin-glucuronide [cytosol] <=> 5-hydroxy-fluvastatin-glucuronide [extracellular]. exit of 5-hydroxy-fluvastatin-glucuronide into hepatic vein for excretion in urine, no gene assigned. PMID 8104114, 11368292.
- H2O + 6'-beta-carboxy-simvastatin-lactone form => H+ + 6'-beta-carboxy-simvastatin-acid form in the cytosol. conversion of 6-beta-carboxy simvastatin lactone to acid form (EC 3.1.1.2), encoded by PON3. PMID 1976071, 9321523.
- ATP [cytosol] + H2O [cytosol] + 6'-beta-carboxy-simvastatin-acid form [cytosol] => ADP [cytosol] + H+ [cytosol] + Pi [cytosol] + 6'-beta-carboxy-simvastatin-acid form [extracellular]. efflux of 6-beta-carboxy-simvastatin-acid form into bile, no gene assigned. PMID 19482594, 16321621, 15497697.
- 6'-beta-hydroxy-lovastatin lactone form [extracellular] <=> 6'-beta-hydroxy-lovastatin lactone form [cytosol]. uptake of 6-beta-hydroxy-lovastatin by hepatocytes, no gene assigned. PMID 16714062, 19785645.
- H2O + 6'-beta-hydroxy-lovastatin lactone form => H+ + 6'-beta-hydroxy-lovastatin-acid form in the cytosol. conversion of lactone form of 6-beta-hydroxy-lovastatin to acid form (EC 3.1.1.2), encoded by PON3. PMID 7905377.
- 6'-beta-hydroxy-lovastatin-acid form => 3'-hydroxy-iso-delta-4',5'-hydroxy acid form of lovastatin in the cytosol. acid catalyzed rearrangement of 6-beta-hydroxy-lovastatin-acid form, no gene assigned. PMID 7905377.
- ATP [cytosol] + H2O [cytosol] + 3'-hydroxy-iso-delta-4',5'-hydroxy acid form of lovastatin [cytosol] => ADP [cytosol] + H+ [cytosol] + Pi [cytosol] + 3'-hydroxy-iso-delta-4',5'-hydroxy acid form of lovastatin [extracellular]. release of 3-hydroxy-iso-delta-4,5-hydroxy acid form of lovastatin into bile, encoded by ABCB1.
- 6'-beta-hydroxy-lovastatin-acid form [endoplasmic reticulum] <=> 6'-beta-hydroxy-lovastatin-acid form [cytosol]. 6HLVSTACIDitr, no gene assigned.
- 6'-beta-hydroxy-lovastatin lactone form [endoplasmic reticulum] <=> 6'-beta-hydroxy-lovastatin lactone form [cytosol]. 6HLVSTitr, no gene assigned.
- H2O + 6'-beta-hydroxy-methyl-simvastatin-lactone form => H+ + 6'-beta-hydroxy-methyl-simvastatin-acid form in the cytosol. conversion of 6-beta-hydroxy-methyl simvastatin lactone to acid form (EC 3.1.1.2), encoded by PON3. PMID 1976071, 9321523.
- ATP [cytosol] + H2O [cytosol] + 6'-beta-hydroxy-methyl-simvastatin-acid form [cytosol] => ADP [cytosol] + H+ [cytosol] + Pi [cytosol] + 6'-beta-hydroxy-methyl-simvastatin-acid form [extracellular]. efflux of 6-beta-hydroxy-methyl-simvastatin-acid into bile, no gene assigned. PMID 19482594, 16321621, 15497697.
- 6'-exomethylene-lovastatin lactone form [extracellular] <=> 6'-exomethylene-lovastatin lactone form [cytosol]. uptake of 6-exomethylene-lovastatin by hepatocytes, no gene assigned. PMID 16714062, 19785645.
- H2O + 6'-exomethylene-lovastatin lactone form => H+ + 6'-exomethylene-lovastatin-acid form in the cytosol. conversion of lactone form of 6-exomethylene-lovastatin to acid form (EC 3.1.1.2), encoded by PON3. PMID 9929499, 15772423, 1929403.
- ATP [cytosol] + H2O [cytosol] + 6'-exomethylene-lovastatin-acid form [cytosol] => ADP [cytosol] + H+ [cytosol] + Pi [cytosol] + 6'-exomethylene-lovastatin-acid form [extracellular]. release of 6-exomethylene-lovastatin-acid form into bile, encoded by ABCB1.
- 6'-exomethylene-lovastatin-acid form [endoplasmic reticulum] <=> 6'-exomethylene-lovastatin-acid form [cytosol]. 6MELVACIDitr, no gene assigned.
- 6'-exomethylene-lovastatin lactone form [endoplasmic reticulum] <=> 6'-exomethylene-lovastatin lactone form [cytosol]. 6MELVSTitr, no gene assigned.
- 6-hydroxy-fluvastatin-glucuronide [cytosol] <=> 6-hydroxy-fluvastatin-glucuronide [extracellular]. exit of 6-hydroxy-fluvastatin-glucuronide into hepatic vein for excretion in urine, no gene assigned. PMID 8104114, 11368292.
- ATP [cytosol] + H2O [cytosol] + 6-hydroxy-fluvastatin [cytosol] => ADP [cytosol] + H+ [cytosol] + Pi [cytosol] + 6-hydroxy-fluvastatin [extracellular]. efflux of 6-hydroxy-fluvastatin into bile for excretion into faeces, no gene assigned. PMID 16046661, 16026004, 11368292.
- UDP-glucuronate + 7-beta-OH-gliclazide => H+ + UDP + 7-beta-OH-gliclazide-glucuronide in the endoplasmic reticulum. glucuronidation of 7-beta-OH-gliclazide-glucuronide in hepatocytes, no gene assigned. PMID 3984386.
- 7-beta-OH-gliclazide-glucuronide [endoplasmic reticulum] <=> 7-beta-OH-gliclazide-glucuronide [cytosol]. 7BHGLZGLCitr, no gene assigned.
- ATP [cytosol] + H2O [cytosol] + 7-beta-OH-gliclazide-glucuronide [cytosol] => ADP [cytosol] + H+ [cytosol] + Pi [cytosol] + 7-beta-OH-gliclazide-glucuronide [extracellular]. excretion of 7-beta-OH-gliclazide-glucuronide into bile, no gene assigned. PMID 1794262.
- 7-beta-OH-gliclazide-glucuronide [cytosol] <=> 7-beta-OH-gliclazide-glucuronide [extracellular]. excretion of 7-beta-OH-gliclazide-glucuronide into hepatic vein, no gene assigned. PMID 8825191.
- H+ + NADPH + O2 + 3-alpha-iso-pravastatin => H2O + NADP+ + 7-hydroxy-3-alpha-iso-pravastatin in the endoplasmic reticulum. oxidation of 3-alpha-iso-pravastatin to 7-hydroxy-3-alpha-iso-pravastatin in hepatocytes (EC 1.14.13.-), encoded by LOC111181936 or ENSDLEG00000015652 or LOC111182287. PMID 9929499, 1680649, 9804052, 11192474.
- 7-hydroxy-3-alpha-iso-pravastatin [endoplasmic reticulum] <=> 7-hydroxy-3-alpha-iso-pravastatin [cytosol]. 7HPVSitr, no gene assigned.
- ATP [cytosol] + H2O [cytosol] + 7-hydroxy-3-alpha-iso-pravastatin [cytosol] => ADP [cytosol] + H+ [cytosol] + Pi [cytosol] + 7-hydroxy-3-alpha-iso-pravastatin [extracellular]. efflux of 7-hydroxy-3-alpha-iso-pravastatin into bile, encoded by ABCB11 or ABCC2. PMID 16714062, 17177112.
- 7-hydroxy-3-alpha-iso-pravastatin [cytosol] <=> 7-hydroxy-3-alpha-iso-pravastatin [extracellular]. exit of 7-hydroxy-3-alpha-iso-pravastatin into hepatic vein, no gene assigned. PMID 1680649, 11192473, 9804052, 16714062, 18563955.
- H+ [extracellular] + allopurinol [extracellular] => H+ [cytosol] + allopurinol [cytosol]. uptake of allopurinol by the enterocytes, encoded by SLC28A3. PMID 17655371.
- H2O + O2 + allopurinol => H2O2 + oxypurinol in the cytosol. oxidation of allopurinol to oxypurinol in hepatocytes (EC 1.17.3.2, 1.2.3.1), encoded by XDH or LOC111171714. PMID 17655371.
- oxypurinol + udp-ribose => H+ + UDP + oxypurinol-1-riboside in the cytosol. conjugation of oxypurinol to oxypurinol-1-riboside, no gene assigned. PMID 17655371.
- oxypurinol-1-riboside [cytosol] <=> oxypurinol-1-riboside [extracellular]. release of oxypurinol-1-riboside into hepatic vein, no gene assigned. PMID 17655371.
- oxypurinol + udp-ribose => H+ + UDP + oxypurinol-7-riboside in the cytosol. conjugation of oxypurinol to oxypurinol-7-riboside, no gene assigned. PMID 17655371.
- oxypurinol-7-riboside [cytosol] <=> oxypurinol-7-riboside [extracellular]. release of oxypurinol-7-riboside into hepatic vein, no gene assigned. PMID 17655371.
- oxypurinol [extracellular] <=> oxypurinol [cytosol]. uptake of oxypurinol by hepatocytes, encoded by ENSDLEG00000013988 or SLC22A7. PMID 17655371.
- H+ [cytosol] + oxypurinol [cytosol] <=> H+ [extracellular] + oxypurinol [extracellular]. release of oxypurinol into portal blood, no gene assigned. PMID 17655371.
- allopurinol [extracellular] <=> allopurinol [cytosol]. uptake of allopurinol by the hepatocytes, encoded by ENSDLEG00000013988 or SLC22A7. PMID 17655371.
- Na+ [extracellular] + allopurinol [extracellular] => Na+ [cytosol] + allopurinol [cytosol]. uptake of allopurinol by the enterocytes, encoded by SLC28A2 or SLC28A3. PMID 14625347, 17722647.
- AM1Ac (cyclosporine) [cytosol] <=> AM1Ac (cyclosporine) [extracellular]. efflux of AM1Ac-cyclosporine into hepatic vein, no gene assigned. PMID 1788988, 8361996, 8595701, 3276417.
- ATP [cytosol] + H2O [cytosol] + AM1c-glucuronide (cyclosporine) [cytosol] => ADP [cytosol] + H+ [cytosol] + Pi [cytosol] + AM1c-glucuronide (cyclosporine) [extracellular]. efflux of AM1c-glucuronide into bile, no gene assigned. PMID 8361996, 8595701, 3276417, 1788988.
- S-carboxy ibuprofen glucuronide [cytosol] <=> S-carboxy ibuprofen glucuronide [extracellular]. release of S-carboxy ibuprofen glucuronide into hepatic vein, no gene assigned. PMID 9515184.
- R-carboxy ibuprofen [cytosol] <=> R-carboxy ibuprofen [extracellular]. release of R-carboxy ibuprofen into hepatic vein, no gene assigned. PMID 9515184.
- S-carboxy ibuprofen [cytosol] <=> S-carboxy ibuprofen [extracellular]. release of S-carboxy ibuprofen into hepatic vein, no gene assigned. PMID 9515184.
- O2 + Methyl-hydroxy-gliclazide => H+ + H2O + carboxy-gliclazide in the endoplasmic reticulum. oxidation of methyl-hydroxy-gliclazide to carboxy-gliclazide in hepatocytes, no gene assigned. PMID 18204476, 1794262, 17517049, 8825191, 3984386.
- carboxy-gliclazide [endoplasmic reticulum] <=> carboxy-gliclazide [cytosol]. CRGLZitr, no gene assigned.
- ATP [cytosol] + H2O [cytosol] + carboxy-gliclazide [cytosol] => ADP [cytosol] + H+ [cytosol] + Pi [cytosol] + carboxy-gliclazide [extracellular]. excretion of carboxy-gliclazide into bile, no gene assigned. PMID 1794262.
- carboxy-gliclazide [cytosol] <=> carboxy-gliclazide [extracellular]. excretion of carboxy-gliclazide into hepatic vein, no gene assigned. PMID 8825191.
- H+ + H2O + SAH + cerivastatin-M31 => SAM + cerivastatin-M23 in the cytosol. de-lactonization of cerivastatin-M31 to cerivastatin-M23 in hepatocytes, no gene assigned. PMID 9172950, 11950779, 15801541.
- cerivastatin-M23 [cytosol] <=> cerivastatin-M23 [extracellular]. exit of cerivastatin-M23 into hepatic vein, no gene assigned. PMID 10976657.
- deoxy-fluvastatin-dinor [cytosol] <=> deoxy-fluvastatin-dinor [extracellular]. exit of deoxy-fluvastatin-dinor into hepatic vein for excretion in urine, no gene assigned. PMID 8104114, 11368292.
- ATP [cytosol] + H2O [cytosol] + N-desisopropyl-fluvastatin [cytosol] => ADP [cytosol] + H+ [cytosol] + Pi [cytosol] + N-desisopropyl-fluvastatin [extracellular]. efflux of N-desisopropyl-fluvastatin into bile for excretion into faeces, no gene assigned. PMID 16046661, 16026004, 11368292.
- ATP [cytosol] + H2O [cytosol] + 31-O-Desmethyl,19-Hydroxy,37, 39-Epoxy-tacrolimus [cytosol] => ADP [cytosol] + H+ [cytosol] + Pi [cytosol] + 31-O-Desmethyl,19-Hydroxy,37, 39-Epoxy-tacrolimus [extracellular]. efflux of 31-O-Desmethyl,19-Hydroxy,37, 39-Epoxy-tacrolimus into bile, no gene assigned. PMID 10348790, 17965516, 12190331, 7534100.
- 31-O-Desmethyl,19-Hydroxy,37, 39-Epoxy-tacrolimus [cytosol] => 31-O-Desmethyl,19-Hydroxy,37, 39-Epoxy-tacrolimus [extracellular]. exit of 31-O-Desmethyl,19-Hydroxy,37, 39-Epoxy-tacrolimus into hepatic vein, no gene assigned. PMID 10348790, 17965516, 12190331, 7534100.
- des-isopropyl-dihydro-fluvastatin-tetranor-glucuronide [cytosol] <=> des-isopropyl-dihydro-fluvastatin-tetranor-glucuronide [extracellular]. exit of des-isopropyl-dihydro-fluvastatin-tetranor-glucuronide into hepatic vein for excretion in urine, no gene assigned. PMID 8104114, 11368292.
- des-isopropyl-dihydro-fluvastatin-tetranor [cytosol] <=> des-isopropyl-dihydro-fluvastatin-tetranor [extracellular]. exit of des-isopropyl-dihydro-fluvastatin-tetranor into hepatic vein for excretion in urine, no gene assigned. PMID 8104114, 11368292.
- ATP [cytosol] + H2O [cytosol] + glucuronide-conjugate of 3-methoxy-acetaminophen [cytosol] => ADP [cytosol] + H+ [cytosol] + Pi [cytosol] + glucuronide-conjugate of 3-methoxy-acetaminophen [extracellular]. efflux of glucuronide-conjugate of 3-methoxy-acetaminophen into hepatic vein, no gene assigned. PMID 1026559, 11215692.
- ATP [cytosol] + H2O [cytosol] + glucuronide-thiomethyl-acetaminophen conjugate [cytosol] => ADP [cytosol] + H+ [cytosol] + Pi [cytosol] + glucuronide-thiomethyl-acetaminophen conjugate [extracellular]. efflux of glucuronide-thiomethyl-acetaminophen conjugate into hepatic vein, no gene assigned. PMID 1026559, 11215692.
- urate [cytosol] + ibuprofen-R [extracellular] <=> urate [extracellular] + ibuprofen-R [cytosol]. uptake of ibuprofen-R into hepatocytes, no gene assigned. PMID 9918568, 21389119, 10462545, 18309312, 12883891.
- ATP + CoA + ibuprofen-R => AMP + PPi + ibuprofen-CoA-R form in the cytosol. thioesterification of ibuprofen_R in hepatocytes (EC 6.2.1.3), encoded by ACSL1. PMID 10725307, 1859831, 8381432, 18988084.
- ibuprofen-R [extracellular] <=> ibuprofen-R [cytosol]. passive diffusion of ibuprofen_R, no gene assigned. PMID 20726987.
- ibuprofen-R [cytosol] <=> ibuprofen-R [endoplasmic reticulum]. IBUP Ritr, no gene assigned.
- H+ + NADPH + O2 + ibuprofen-R => H2O + NADP+ + 2-hydroxy-R-ibuprofen in the endoplasmic reticulum. oxidation of R-ibuprofen to 2-hydroxy-ibuprofen in heaptocytes (EC 1.14.13.-, 1.14.14.1), encoded by LOC111181936 or ENSDLEG00000015652 or LOC111182287. PMID 9296349, 18787056.
- 2-hydroxy-R-ibuprofen [endoplasmic reticulum] <=> 2-hydroxy-R-ibuprofen [cytosol]. 2HIBUP Ritr, no gene assigned.
- 2-hydroxy-R-ibuprofen [cytosol] <=> 2-hydroxy-R-ibuprofen [extracellular]. release of R-2-hydroxy-ibuprofen into hepatic vein, no gene assigned. PMID 9515184.
- H+ + NADPH + O2 + ibuprofen-R => H2O + NADP+ + 3-hydroxy R-ibuprofen in the endoplasmic reticulum. oxidation of R-ibuprofen to 3-hydroxy-ibuprofen in heaptocytes (EC 1.14.13.-, 1.14.14.1), encoded by LOC111181936 or ENSDLEG00000015652 or LOC111182287. PMID 9296349, 18787056.
- 3-hydroxy R-ibuprofen [endoplasmic reticulum] <=> 3-hydroxy R-ibuprofen [cytosol]. 3HIBUP Ritr, no gene assigned.
- 3-hydroxy R-ibuprofen [cytosol] <=> 3-hydroxy R-ibuprofen [extracellular]. release of R-3-hydroxy-ibuprofen into hepatic vein, no gene assigned. PMID 9515184.
- urate [cytosol] + ibuprofen-S [extracellular] <=> urate [extracellular] + ibuprofen-S [cytosol]. uptake of ibuprofen-S into hepatocytes, no gene assigned. PMID 9918568, 21389119, 10462545, 18309312, 12883891.
- ATP [cytosol] + H2O [cytosol] + ibuprofen-S [cytosol] => ADP [cytosol] + H+ [cytosol] + Pi [cytosol] + ibuprofen-S [extracellular]. biliary excretion of ibuprofen from hepatocytes, no gene assigned. PMID 20032540.
- ibuprofen-S [extracellular] <=> ibuprofen-S [cytosol]. passive diffusion of ibuprofen_S, no gene assigned. PMID 20726987.
- ibuprofen-S [cytosol] <=> ibuprofen-S [endoplasmic reticulum]. IBUP Sitr, no gene assigned.
- UDP-glucuronate + ibuprofen-S => UDP + ibuprofen acyl glucuronide in the endoplasmic reticulum. glucuronidation of ibuprofen in hepatocytes (EC 2.4.1.17), encoded by LOC111171956. PMID 21862693, 11154740, 10836148, 20926620.
- ibuprofen acyl glucuronide [endoplasmic reticulum] <=> ibuprofen acyl glucuronide [cytosol]. IBUPGLUCitr, no gene assigned.
- ibuprofen acyl glucuronide [extracellular] <=> ibuprofen acyl glucuronide [cytosol]. uptake of ibuprofen acyl glucuronide into hepatocytes, no gene assigned.
- ATP [cytosol] + H2O [cytosol] + ibuprofen acyl glucuronide [cytosol] => ADP [cytosol] + H+ [cytosol] + Pi [cytosol] + ibuprofen acyl glucuronide [extracellular]. release of iboprofen acyl glucuronides into the portal blood, no gene assigned. PMID 19889793.
- H+ + NADPH + O2 + ibuprofen-S => H2O + NADP+ + 2-hydroxy-S-ibuprofen in the endoplasmic reticulum. oxidation of S-ibuprofen to 2-hydroxy-ibuprofen in heaptocytes (EC 1.14.13.-, 1.14.14.1), encoded by LOC111181936 or ENSDLEG00000015652 or LOC111182287. PMID 9296349, 12296989, 18787056.
- UDP-glucuronate + 2-hydroxy-S-ibuprofen => UDP + 2-hydroxy S-ibuprofen-glucuronide in the endoplasmic reticulum. glucuronidation of S-2-hydroxy ibuprofen (EC 2.4.1.17), encoded by LOC111171956. PMID 9515184.
- 2-hydroxy S-ibuprofen-glucuronide [endoplasmic reticulum] <=> 2-hydroxy S-ibuprofen-glucuronide [cytosol]. 2HIBUPGLUC Sitr, no gene assigned.
- 2-hydroxy S-ibuprofen-glucuronide [cytosol] <=> 2-hydroxy S-ibuprofen-glucuronide [extracellular]. release of 2-hydroxy S-ibuprofen-glucuronide into hepatic vein, no gene assigned. PMID 9515184.
- 2-hydroxy-S-ibuprofen [endoplasmic reticulum] <=> 2-hydroxy-S-ibuprofen [cytosol]. 2HIBUP Sitr, no gene assigned.
- 2-hydroxy-S-ibuprofen [cytosol] <=> 2-hydroxy-S-ibuprofen [extracellular]. release of S-2-hydroxy-ibuprofen into hepatic vein, no gene assigned. PMID 9515184.
- H+ + NADPH + O2 + ibuprofen-S => H2O + NADP+ + 3-hydroxy S-ibuprofen in the endoplasmic reticulum. oxidation of S-ibuprofen to 3-hydroxy-ibuprofen in heaptocytes (EC 1.14.13.-, 1.14.14.1), encoded by LOC111181936 or ENSDLEG00000015652 or LOC111182287. PMID 9296349, 18787056.
- UDP-glucuronate + 3-hydroxy S-ibuprofen => UDP + 3-hydroxy S-ibuprofen-glucuronide in the endoplasmic reticulum. glucuronidation of S-3-hydroxy ibuprofen (EC 2.4.1.17), encoded by LOC111171956. PMID 9515184.
- 3-hydroxy S-ibuprofen-glucuronide [endoplasmic reticulum] <=> 3-hydroxy S-ibuprofen-glucuronide [cytosol]. 3HIBUPGLUC Sitr, no gene assigned.
- 3-hydroxy S-ibuprofen-glucuronide [cytosol] <=> 3-hydroxy S-ibuprofen-glucuronide [extracellular]. release of 3-hydroxy S-ibuprofen-glucuronide into hepatic vein, no gene assigned. PMID 9515184.
- 3-hydroxy S-ibuprofen [endoplasmic reticulum] <=> 3-hydroxy S-ibuprofen [cytosol]. 3HIBUP Sitr, no gene assigned.
- 3-hydroxy S-ibuprofen [cytosol] <=> 3-hydroxy S-ibuprofen [extracellular]. release of S-3-hydroxy-ibuprofen into hepatic vein, no gene assigned. PMID 9515184.
- H2O + ibuprofen-CoA-S form => CoA + H+ + ibuprofen-S in the cytosol. hydrolysis of ibuprofen-CoA in hepatocytes (EC 3.1.2.2, 3.1.2.27, 3.1.2.-), encoded by ACOT8 or LOC111176277 or ACOT11. PMID 9299485.
- taurine + ibuprofen-CoA-S form => CoA + H+ + taurine conjugate of S-ibuprofen in the cytosol. taurine conjugation of S-ibuprofen, no gene assigned.
- taurine conjugate of S-ibuprofen [cytosol] <=> taurine conjugate of S-ibuprofen [extracellular]. release of taurine conjugate of S-ibuprofen into hepatic vein, no gene assigned. PMID 9515184.
- Losartan-E3174/ losartan-M6 [extracellular] <=> Losartan-E3174/ losartan-M6 [cytosol]. uptake of Losartan-E3174 into hepatocytes via diffusion, no gene assigned. PMID 16029066.
- chloride [cytosol] + Losartan-E3174/ losartan-M6 [extracellular] <=> chloride [extracellular] + Losartan-E3174/ losartan-M6 [cytosol]. uptake of Losartan-E3174 into hepatocytes, no gene assigned. PMID 12024214.
- Losartan-E3174/ losartan-M6 [endoplasmic reticulum] <=> Losartan-E3174/ losartan-M6 [cytosol]. LST4EXPitr, no gene assigned.
- chloride [cytosol] + Losartan-N2-glucuronide / Losartan-M7 [extracellular] <=> chloride [extracellular] + Losartan-N2-glucuronide / Losartan-M7 [cytosol]. uptake of Losartan-N2-glucuronide / Losartan-M7 into hepatocytes, no gene assigned. PMID 12024214.
- Losartan-N2-glucuronide / Losartan-M7 [extracellular] <=> Losartan-N2-glucuronide / Losartan-M7 [cytosol]. uptake of Losartan-N2-glucuronide / Losartan-M7 into hepatocytes via diffusion, no gene assigned. PMID 16029066.
- Losartan-N2-glucuronide / Losartan-M7 [endoplasmic reticulum] <=> Losartan-N2-glucuronide / Losartan-M7 [cytosol]. LSTNM7itr, no gene assigned.
- chloride [cytosol] + Losartan [extracellular] <=> chloride [extracellular] + Losartan [cytosol]. uptake of losartan via antiport into enterocytes, no gene assigned. PMID 12024214.
- ATP [cytosol] + H2O [cytosol] + Losartan [cytosol] => ADP [cytosol] + H+ [cytosol] + Pi [cytosol] + Losartan [extracellular]. efflux of losartan by P-gp from the enterocytes into lumen (EC 3.6.3.44), encoded by ABCB1. PMID 20103563.
- Losartan [extracellular] <=> Losartan [cytosol]. uptake of losartan via diffusion into enterocytes, no gene assigned. PMID 10725273, 18824524.
- Losartan [cytosol] <=> Losartan [endoplasmic reticulum]. LSTNitr, no gene assigned.
- O2 + Losartan => H+ + H2O + Losartan-E3174/ losartan-M6 in the endoplasmic reticulum. oxidation of losartan to active metabolite EXP3174 (M6) in hepatocytes (EC 1.14.13.-), encoded by LOC111181936 or ENSDLEG00000015652 or LOC111182287. PMID 16029066, 7736913, 1352222, 8529329, 7736926, 11408373.
- UDP-glucuronate + Losartan-E3174/ losartan-M6 => UDP + Losartan-M4 (glucuronide derivative) in the endoplasmic reticulum. glucuronidation of losartan-M6 to losartan-M4 in hepatocytes, no gene assigned. PMID 16029066, 1352222, 18378273.
- Losartan-M4 (glucuronide derivative) [cytosol] <=> Losartan-M4 (glucuronide derivative) [endoplasmic reticulum]. LSTNM4itr, no gene assigned.
- H+ + NADPH + O2 + Losartan => H2O + NADP+ + Losartan-M1 in the endoplasmic reticulum. oxidation of losartan to Losartan-M1 in hepatocytes (EC 1.14.13.-), encoded by LOC111181936 or ENSDLEG00000015652 or LOC111182287. PMID 16029066, 1352222, 18378273.
- Losartan-M1 [cytosol] <=> Losartan-M1 [endoplasmic reticulum]. LSTNM1itr, no gene assigned.
- H+ + NADPH + O2 + Losartan => H2O + NADP+ + Losartan-M2 in the endoplasmic reticulum. oxidation of losartan to Losartan-M2 in hepatocytes (EC 1.14.13.-), encoded by LOC111181936 or ENSDLEG00000015652 or LOC111182287. PMID 16029066, 1352222, 18378273.
- Losartan-M2 [cytosol] <=> Losartan-M2 [endoplasmic reticulum]. LSTNM2itr, no gene assigned.
- H+ + NADPH + O2 + Losartan => H2O + NADP+ + Losartan-M5 in the endoplasmic reticulum. oxidation of losartan to Losartan-M5 in hepatocytes (EC 1.14.13.-), encoded by LOC111181936 or ENSDLEG00000015652 or LOC111182287. PMID 16029066, 1352222, 18378273.
- Losartan-M5 [cytosol] <=> Losartan-M5 [endoplasmic reticulum]. LSTNM5itr, no gene assigned.
- UDP-glucuronate + Losartan => UDP + Losartan-N2-glucuronide / Losartan-M7 in the endoplasmic reticulum. glucuronidation of losartan to losartan-M7/Losartan-N2-glucuronide in hepatocytes (EC 2.4.1.17), encoded by LOC111171956. PMID 16029066, 1352222, 18378273.
- chloride [extracellular] + Torasemide-M1 [cytosol] <=> chloride [cytosol] + Torasemide-M1 [extracellular]. efflux of Torasemide-M1 into hepatic vein, no gene assigned. PMID 9474471, 16934049, 10919840.
- chloride [extracellular] + Torasemide-M3 [cytosol] <=> chloride [cytosol] + Torasemide-M3 [extracellular]. efflux of Torasemide-M3 into hepatic vein, no gene assigned. PMID 9474471, 16934049, 10919840.
- chloride [extracellular] + Torasemide-M5 [cytosol] <=> chloride [cytosol] + Torasemide-M5 [extracellular]. efflux of Torasemide-M5 into hepatic vein, no gene assigned. PMID 9474471, 16934049, 10919840.
- chloride [extracellular] + Torasemide [cytosol] <=> chloride [cytosol] + Torasemide [extracellular]. efflux of Torasemide into hepatic vein, no gene assigned. PMID 9474471, 16934049, 10919840.
- HCO3- [cytosol] + Torasemide [extracellular] <=> HCO3- [extracellular] + Torasemide [cytosol]. uptake of torasemide into enterocytes via antiport, no gene assigned.
- HCO3- [cytosol] + 2-hydroxy-atorvastatin-acid / ortho-hydroxy-atorvastatin acid [extracellular] <=> HCO3- [extracellular] + 2-hydroxy-atorvastatin-acid / ortho-hydroxy-atorvastatin acid [cytosol]. uptake of 2-hydroxy-atorvastatin-acid into hepatocytes, encoded by LOC111176828 or SLCO2B1. PMID 21942630.
- ATP + 2-hydroxy-atorvastatin-acid / ortho-hydroxy-atorvastatin acid => AMP + PPi + 2-hydroxy-atorvastatin-lactone / ortho-hydroxy-atorvastatin lactone in the cytosol. conversion of 2-hydroxy-atorvastatin-acid to its lactone form in hepatocytes, no gene assigned. PMID 11038166, 14531725, 11950779.
- H2O + 2-hydroxy-atorvastatin-lactone / ortho-hydroxy-atorvastatin lactone => H+ + 2-hydroxy-atorvastatin-acid / ortho-hydroxy-atorvastatin acid in the cytosol. conversion of 2-hydroxy-atorvastatin-lactone to its acid form in hepatocytes (EC 3.1.1.2), encoded by PON3. PMID 11038166, 14531725, 11950779.
- ATP [cytosol] + H2O [cytosol] + 2-hydroxy-atorvastatin-acid / ortho-hydroxy-atorvastatin acid [cytosol] => ADP [cytosol] + H+ [cytosol] + Pi [cytosol] + 2-hydroxy-atorvastatin-acid / ortho-hydroxy-atorvastatin acid [extracellular]. efflux of 2-hydroxy-atorvastatin-acid into bile, encoded by ABCB1 or ABCC2. PMID 17470524, 16258024.
- 2-hydroxy-atorvastatin-acid / ortho-hydroxy-atorvastatin acid [cytosol] <=> 2-hydroxy-atorvastatin-acid / ortho-hydroxy-atorvastatin acid [extracellular]. efflux of 2-hydroxy-atorvastatin-acid into portal blood, no gene assigned. PMID 14531725, 9804052, 12036392, 18720283.
- 2-hydroxy-atorvastatin-acid / ortho-hydroxy-atorvastatin acid [endoplasmic reticulum] <=> 2-hydroxy-atorvastatin-acid / ortho-hydroxy-atorvastatin acid [cytosol]. 2HATVACIDitr, no gene assigned.
- ATP [cytosol] + H2O [cytosol] + 2-hydroxy-atorvastatin-lactone / ortho-hydroxy-atorvastatin lactone [cytosol] => ADP [cytosol] + H+ [cytosol] + Pi [cytosol] + 2-hydroxy-atorvastatin-lactone / ortho-hydroxy-atorvastatin lactone [extracellular]. efflux of 2-hydroxy-atorvastatin-lactone into bile, encoded by ABCB1 or ABCC2. PMID 17470524, 16258024.
- 2-hydroxy-atorvastatin-lactone / ortho-hydroxy-atorvastatin lactone [cytosol] <=> 2-hydroxy-atorvastatin-lactone / ortho-hydroxy-atorvastatin lactone [extracellular]. efflux of 2-hydroxy-atorvastatin-lactone into portal blood, no gene assigned. PMID 14531725, 9804052, 12036392, 18720283.
- HCO3- [cytosol] + 2-hydroxy-atorvastatin-lactone / ortho-hydroxy-atorvastatin lactone [extracellular] <=> HCO3- [extracellular] + 2-hydroxy-atorvastatin-lactone / ortho-hydroxy-atorvastatin lactone [cytosol]. uptake of 2-hydroxy-atorvastatin-lactone into hepatocytes, encoded by LOC111176828 or SLCO2B1. PMID 21942630.
- HCO3- [cytosol] + 3'-alpha,5'beta-dihydroxy-pravastatin / 3'-alpha5'beta6'beta-trihydroxy pravastatin [extracellular] <=> HCO3- [extracellular] + 3'-alpha,5'beta-dihydroxy-pravastatin / 3'-alpha5'beta6'beta-trihydroxy pravastatin [cytosol]. uptake of 3-alpha-5-beta-dihydroxy pravastatin by hepatocytes, encoded by LOC111176828 or SLCO2B1. PMID 17177112.
- 3'-alpha,5'beta-dihydroxy-pravastatin / 3'-alpha5'beta6'beta-trihydroxy pravastatin [cytosol] <=> 3'-alpha,5'beta-dihydroxy-pravastatin / 3'-alpha5'beta6'beta-trihydroxy pravastatin [extracellular]. 3-alpha-5-beta-dihydroxy pravastatin exit into portal blood, no gene assigned. PMID 11192473.
- 3'-alpha,5'beta-dihydroxy-pravastatin / 3'-alpha5'beta6'beta-trihydroxy pravastatin [endoplasmic reticulum] <=> 3'-alpha,5'beta-dihydroxy-pravastatin / 3'-alpha5'beta6'beta-trihydroxy pravastatin [cytosol]. 35DHPVSitr, no gene assigned.
- HCO3- [cytosol] + 3'-S-hydroxy-pravastatin [extracellular] <=> HCO3- [extracellular] + 3'-S-hydroxy-pravastatin [cytosol]. uptake of 3-hydroxy pravastatin by hepatocytes, encoded by LOC111176828 or SLCO2B1. PMID 17177112.
- ATP [cytosol] + H2O [cytosol] + 3'-S-hydroxy-pravastatin [cytosol] => ADP [cytosol] + H+ [cytosol] + Pi [cytosol] + 3'-S-hydroxy-pravastatin [extracellular]. efflux of 3-S-hydroxy-pravastatin into bile, encoded by ABCB11 or ABCC2. PMID 16714062, 17177112.
- 3'-S-hydroxy-pravastatin [cytosol] <=> 3'-S-hydroxy-pravastatin [extracellular]. 3-hydroxy pravastatin exit into portal blood, no gene assigned. PMID 11192473.
- 3'-S-hydroxy-pravastatin [endoplasmic reticulum] <=> 3'-S-hydroxy-pravastatin [cytosol]. 3HPVSitr, no gene assigned.
- ATP + CoA + 3'-S-hydroxy-pravastatin => AMP + PPi + 3'-S-hydroxy-pravastatin-CoA in the cytosol. 3HPVSCOAhc, no gene assigned.
- 3'-S-hydroxy-pravastatin-CoA [mitochondria] <=> 3'-S-hydroxy-pravastatin-CoA [cytosol]. 3HPVSCOAitm, no gene assigned.
- 3'-S-hydroxy-pravastatin-CoA [cytosol] <=> 3'-S-hydroxy-pravastatin-CoA [peroxisome]. 3HPVSCOAitx, no gene assigned.
- 2 CoA + 2 H2O + 2 NAD+ + O2 + 3'-S-hydroxy-pravastatin-CoA => 2 acetyl-CoA + 2 H+ + 2 H2O2 + 2 NADH + 3'-S-hydroxy-pravastatin-tetranor-CoA in the peroxisome. beta oxidation of 3-S-hydroxy-pravastatin-CoA to tetranor-CoA in hepatocytes, peroxisomes (EC 1.3.3.6, 4.2.1.17, 1.1.1.35, 2.3.1.16), encoded by ACOX1 or EHHADH or ACAA1 or HSD17B4. PMID 1680649.
- HCO3- [cytosol] + 3-alpha-iso-pravastatin [extracellular] <=> HCO3- [extracellular] + 3-alpha-iso-pravastatin [cytosol]. uptake of 3-alpha-iso-pravastatin by hepatocytes, encoded by LOC111176828 or SLCO2B1. PMID 17177112.
- ATP [cytosol] + H2O [cytosol] + 3-alpha-iso-pravastatin [cytosol] => ADP [cytosol] + H+ [cytosol] + Pi [cytosol] + 3-alpha-iso-pravastatin [extracellular]. efflux of 3-alpha-iso-pravastatin into bile, encoded by ABCB11 or ABCC2. PMID 16714062, 17177112.
- 3-alpha-iso-pravastatin [cytosol] <=> 3-alpha-iso-pravastatin [extracellular]. 3-alpha-iso-pravastatin exit into portal blood, no gene assigned. PMID 11192473.
- 3-alpha-iso-pravastatin [endoplasmic reticulum] <=> 3-alpha-iso-pravastatin [cytosol]. 3ISPVSitr, no gene assigned.
- HCO3- [cytosol] + 4-hydroxy-atorvastatin-acid / para-hydroxy-atorvastatin acid [extracellular] <=> HCO3- [extracellular] + 4-hydroxy-atorvastatin-acid / para-hydroxy-atorvastatin acid [cytosol]. uptake of 4-hydroxy-atorvastatin-acid into hepatocytes, encoded by LOC111176828 or SLCO2B1. PMID 21942630.
- ATP [cytosol] + H2O [cytosol] + 4-hydroxy-atorvastatin-acid / para-hydroxy-atorvastatin acid [cytosol] => ADP [cytosol] + H+ [cytosol] + Pi [cytosol] + 4-hydroxy-atorvastatin-acid / para-hydroxy-atorvastatin acid [extracellular]. efflux of 4-hydroxy-atorvastatin-acid into bile, encoded by ABCB1 or ABCC2. PMID 17470524, 16258024.
- 4-hydroxy-atorvastatin-acid / para-hydroxy-atorvastatin acid [cytosol] <=> 4-hydroxy-atorvastatin-acid / para-hydroxy-atorvastatin acid [extracellular]. efflux of 4-hydroxy-atorvastatin-acid into portal blood, no gene assigned. PMID 14531725, 9804052, 12036392, 18720283.
- ATP + 4-hydroxy-atorvastatin-acid / para-hydroxy-atorvastatin acid => AMP + PPi + 4-hydroxy-atorvastatin-lactone / para-hydroxy-atorvastatin lactone in the cytosol. conversion of 4-hydroxy-atorvastatin-lactone to its acid form in hepatocytes, no gene assigned. PMID 11038166, 14531725, 11950779.
- H2O + 4-hydroxy-atorvastatin-lactone / para-hydroxy-atorvastatin lactone => H+ + 4-hydroxy-atorvastatin-acid / para-hydroxy-atorvastatin acid in the cytosol. conversion of 4-hydroxy-atorvastatin-lactone to its acid form in hepatocytes (EC 3.1.1.2), encoded by PON3. PMID 11038166, 14531725, 11950779.
- 4-hydroxy-atorvastatin-acid / para-hydroxy-atorvastatin acid [endoplasmic reticulum] <=> 4-hydroxy-atorvastatin-acid / para-hydroxy-atorvastatin acid [cytosol]. 4HATVACIDitr, no gene assigned.
- ATP [cytosol] + H2O [cytosol] + 4-hydroxy-atorvastatin-lactone / para-hydroxy-atorvastatin lactone [cytosol] => ADP [cytosol] + H+ [cytosol] + Pi [cytosol] + 4-hydroxy-atorvastatin-lactone / para-hydroxy-atorvastatin lactone [extracellular]. efflux of 4-hydroxy-atorvastatin-lactone into bile, encoded by ABCB1 or ABCC2. PMID 17470524, 16258024.
- 4-hydroxy-atorvastatin-lactone / para-hydroxy-atorvastatin lactone [cytosol] <=> 4-hydroxy-atorvastatin-lactone / para-hydroxy-atorvastatin lactone [extracellular]. efflux of 4-hydroxy-atorvastatin-lactone into portal blood, no gene assigned. PMID 14531725, 9804052, 12036392, 18720283.
- HCO3- [cytosol] + 4-hydroxy-atorvastatin-lactone / para-hydroxy-atorvastatin lactone [extracellular] <=> HCO3- [extracellular] + 4-hydroxy-atorvastatin-lactone / para-hydroxy-atorvastatin lactone [cytosol]. uptake of 4-hydroxy-atorvastatin-lactone into hepatocytes, encoded by LOC111176828 or SLCO2B1. PMID 21942630.
- 4-hydroxy-atorvastatin-lactone / para-hydroxy-atorvastatin lactone [endoplasmic reticulum] <=> 4-hydroxy-atorvastatin-lactone / para-hydroxy-atorvastatin lactone [cytosol]. 4HATVLACitr, no gene assigned.
- HCO3- [cytosol] + 6-epipravastatin [extracellular] <=> HCO3- [extracellular] + 6-epipravastatin [cytosol]. uptake of 6-epi-pravastatin by hepatocytes, encoded by LOC111176828 or SLCO2B1. PMID 17177112.
- ATP [cytosol] + H2O [cytosol] + 6-epipravastatin [cytosol] => ADP [cytosol] + H+ [cytosol] + Pi [cytosol] + 6-epipravastatin [extracellular]. efflux of 6-epipravastatin into bile, encoded by ABCB11 or ABCC2. PMID 16714062, 17177112.
- 6-epipravastatin [cytosol] <=> 6-epipravastatin [extracellular]. 6-epi-pravastatin exit into portal blood, no gene assigned. PMID 11192473.
- HCO3- [cytosol] + atorvastatin-acid [extracellular] <=> HCO3- [extracellular] + atorvastatin-acid [cytosol]. uptake of atorvastatin by enterocytes, encoded by SLCO2B1. PMID 21710988.
- H+ [extracellular] + atorvastatin-acid [extracellular] <=> H+ [cytosol] + atorvastatin-acid [cytosol]. uptake of atorvastatin by enterocytes by MCT1, encoded by ENSDLEG00000015270. PMID 10751037, 14695265, 9639576.
- atorvastatin-acid [extracellular] <=> atorvastatin-acid [cytosol]. passive diffusion of atorvastatin into enterocytes, no gene assigned. PMID 21710988, 14531725.
- ATP [cytosol] + H2O [cytosol] + atorvastatin-acid [cytosol] => ADP [cytosol] + H+ [cytosol] + Pi [cytosol] + atorvastatin-acid [extracellular]. efflux of atorvastatin acid by P-gp from the enterocytes into lumen (EC 3.6.3.44), encoded by ABCB1. PMID 10751037, 15616150.
- ATP + atorvastatin-acid => AMP + PPi + atorvastatin-lactone in the cytosol. lactonization of atorvastatin in hepatocytes, no gene assigned. PMID 11038166, 14531725, 11950779.
- H2O + atorvastatin-lactone => H+ + atorvastatin-acid in the cytosol. conversion of lactone to acid form of atorvastatin in hepatocytes (EC 3.1.1.2), encoded by PON3. PMID 11038166, 14531725, 11950779.
- atorvastatin-acid [cytosol] <=> atorvastatin-acid [endoplasmic reticulum]. ATVACIDitr, no gene assigned.